Pathway: Fatty acid degradation - Myotis yumanensis (Yuma myotis)
KEGG pathway myum00071
Organism: Myotis yumanensis (Yuma myotis) (Eukaryotes > Animals > Mammals > Chiroptera)
The steps and any description are KEGG's general ones. This genome's genes are matched to them by orthology.
Class: Metabolism > Lipid metabolism

[beta-Oxidation (module M00087, complete in this genome)]
(1) Palmitoyl-CoA => trans-Hexadec-2-enoyl-CoA. Palmitoyl-CoA + FAD <=> trans-Hexadec-2-enoyl-CoA + FADH2 (R01279, EC 1.3.3.6, 1.3.8.7, 1.3.8.8, 1.3.8.9). Catalysed by acyl-CoA oxidase: ACOX1 (138994635), ACOX3 (138998018); acyl-CoA dehydrogenase: ACADM (139003477); long-chain-acyl-CoA dehydrogenase: ACADL (139014980); very long chain acyl-CoA dehydrogenase: ACADVL (138994895).
(2) trans-Hexadec-2-enoyl-CoA <=> (S)-3-Hydroxyhexadecanoyl-CoA. (S)-3-Hydroxyhexadecanoyl-CoA <=> trans-Hexadec-2-enoyl-CoA + H2O (R04738, EC 4.2.1.17). Catalysed by enoyl-CoA hydratase: ECHS1 (139021679); enoyl-CoA hydratase / 3-hydroxyacyl-CoA dehydrogenase / 3,2-trans-enoyl-CoA isomerase: EHHADH (139004032); enoyl-CoA hydratase / long-chain 3-hydroxyacyl-CoA dehydrogenase: HADHA (139019745).
(3) (S)-3-Hydroxyhexadecanoyl-CoA <=> 3-Oxopalmitoyl-CoA. (S)-3-Hydroxyhexadecanoyl-CoA + NAD+ <=> 3-Oxopalmitoyl-CoA + NADH + H+ (R04737, EC 1.1.1.211, 1.1.1.35). Catalysed by 3-hydroxyacyl-CoA dehydrogenase: HADH (139022389); enoyl-CoA hydratase / 3-hydroxyacyl-CoA dehydrogenase / 3,2-trans-enoyl-CoA isomerase: EHHADH; enoyl-CoA hydratase / long-chain 3-hydroxyacyl-CoA dehydrogenase: HADHA.
(4) 3-Oxopalmitoyl-CoA <=> Tetradecanoyl-CoA + Acetyl-CoA. Tetradecanoyl-CoA + Acetyl-CoA <=> CoA + 3-Oxopalmitoyl-CoA (R03991, EC 2.3.1.16). Catalysed by acetyl-CoA acyltransferase 2: ACAA2 (139014203); acetyl-CoA acyltransferase: HADHB (139019746); acetyl-CoA acyltransferase 1: ACAA1 (138992713).
(5) Tetradecanoyl-CoA => trans-Tetradec-2-enoyl-CoA. Tetradecanoyl-CoA + FAD <=> trans-Tetradec-2-enoyl-CoA + FADH2 (R03990, EC 1.3.3.6, 1.3.8.7, 1.3.8.8, 1.3.8.9). Catalysed by acyl-CoA oxidase: ACOX1, ACOX3; acyl-CoA dehydrogenase: ACADM; long-chain-acyl-CoA dehydrogenase: ACADL; very long chain acyl-CoA dehydrogenase: ACADVL.
(6) trans-Tetradec-2-enoyl-CoA <=> (S)-3-Hydroxytetradecanoyl-CoA. (S)-3-Hydroxytetradecanoyl-CoA <=> trans-Tetradec-2-enoyl-CoA + H2O (R04740, EC 4.2.1.17). Catalysed by enoyl-CoA hydratase: ECHS1; enoyl-CoA hydratase / 3-hydroxyacyl-CoA dehydrogenase / 3,2-trans-enoyl-CoA isomerase: EHHADH; enoyl-CoA hydratase / long-chain 3-hydroxyacyl-CoA dehydrogenase: HADHA.
(7) (S)-3-Hydroxytetradecanoyl-CoA <=> 3-Oxotetradecanoyl-CoA. (S)-3-Hydroxytetradecanoyl-CoA + NAD+ <=> 3-Oxotetradecanoyl-CoA + NADH (R04739, EC 1.1.1.211, 1.1.1.35). Catalysed by 3-hydroxyacyl-CoA dehydrogenase: HADH; enoyl-CoA hydratase / 3-hydroxyacyl-CoA dehydrogenase / 3,2-trans-enoyl-CoA isomerase: EHHADH; enoyl-CoA hydratase / long-chain 3-hydroxyacyl-CoA dehydrogenase: HADHA.
(8) 3-Oxotetradecanoyl-CoA <=> Lauroyl-CoA + Acetyl-CoA. Lauroyl-CoA + Acetyl-CoA <=> CoA + 3-Oxotetradecanoyl-CoA (R03858, EC 2.3.1.16). Catalysed by acetyl-CoA acyltransferase 2: ACAA2; acetyl-CoA acyltransferase: HADHB; acetyl-CoA acyltransferase 1: ACAA1.
(9) Lauroyl-CoA => 2-trans-Dodecenoyl-CoA. Lauroyl-CoA + FAD <=> 2-trans-Dodecenoyl-CoA + FADH2 (R03857, EC 1.3.3.6, 1.3.8.7, 1.3.8.8). Catalysed by acyl-CoA oxidase: ACOX1, ACOX3; acyl-CoA dehydrogenase: ACADM; long-chain-acyl-CoA dehydrogenase: ACADL.
(10) 2-trans-Dodecenoyl-CoA <=> (S)-3-Hydroxydodecanoyl-CoA. (S)-3-Hydroxydodecanoyl-CoA <=> 2-trans-Dodecenoyl-CoA + H2O (R04170, EC 4.2.1.17). Catalysed by enoyl-CoA hydratase: ECHS1; enoyl-CoA hydratase / 3-hydroxyacyl-CoA dehydrogenase / 3,2-trans-enoyl-CoA isomerase: EHHADH; enoyl-CoA hydratase / long-chain 3-hydroxyacyl-CoA dehydrogenase: HADHA.
(11) (S)-3-Hydroxydodecanoyl-CoA <=> 3-Oxododecanoyl-CoA. (S)-3-Hydroxydodecanoyl-CoA + NAD+ <=> 3-Oxododecanoyl-CoA + NADH + H+ (R04741, EC 1.1.1.211, 1.1.1.35). Catalysed by 3-hydroxyacyl-CoA dehydrogenase: HADH; enoyl-CoA hydratase / 3-hydroxyacyl-CoA dehydrogenase / 3,2-trans-enoyl-CoA isomerase: EHHADH; enoyl-CoA hydratase / long-chain 3-hydroxyacyl-CoA dehydrogenase: HADHA.
(12) 3-Oxododecanoyl-CoA <=> Decanoyl-CoA + Acetyl-CoA. Decanoyl-CoA + Acetyl-CoA <=> CoA + 3-Oxododecanoyl-CoA (R04742, EC 2.3.1.16). Catalysed by acetyl-CoA acyltransferase 2: ACAA2; acetyl-CoA acyltransferase: HADHB; acetyl-CoA acyltransferase 1: ACAA1.
(13) Decanoyl-CoA => trans-Dec-2-enoyl-CoA. Decanoyl-CoA + FAD <=> trans-Dec-2-enoyl-CoA + FADH2 (R04754, EC 1.3.3.6, 1.3.8.7, 1.3.8.8). Catalysed by acyl-CoA oxidase: ACOX1, ACOX3; acyl-CoA dehydrogenase: ACADM; long-chain-acyl-CoA dehydrogenase: ACADL.
(14) trans-Dec-2-enoyl-CoA <=> (S)-Hydroxydecanoyl-CoA. (S)-Hydroxydecanoyl-CoA <=> trans-Dec-2-enoyl-CoA + H2O (R04744, EC 4.2.1.17). Catalysed by enoyl-CoA hydratase: ECHS1; enoyl-CoA hydratase / 3-hydroxyacyl-CoA dehydrogenase / 3,2-trans-enoyl-CoA isomerase: EHHADH; enoyl-CoA hydratase / long-chain 3-hydroxyacyl-CoA dehydrogenase: HADHA.
(15) (S)-Hydroxydecanoyl-CoA <=> 3-Oxodecanoyl-CoA. (S)-Hydroxydecanoyl-CoA + NAD+ <=> 3-Oxodecanoyl-CoA + NADH + H+ (R04743, EC 1.1.1.211, 1.1.1.35). Catalysed by 3-hydroxyacyl-CoA dehydrogenase: HADH; enoyl-CoA hydratase / 3-hydroxyacyl-CoA dehydrogenase / 3,2-trans-enoyl-CoA isomerase: EHHADH; enoyl-CoA hydratase / long-chain 3-hydroxyacyl-CoA dehydrogenase: HADHA.
(16) 3-Oxodecanoyl-CoA <=> Octanoyl-CoA + Acetyl-CoA. Octanoyl-CoA + Acetyl-CoA <=> CoA + 3-Oxodecanoyl-CoA (R03778, EC 2.3.1.16). Catalysed by acetyl-CoA acyltransferase 2: ACAA2; acetyl-CoA acyltransferase: HADHB; acetyl-CoA acyltransferase 1: ACAA1.
(17) Octanoyl-CoA => trans-Oct-2-enoyl-CoA. Octanoyl-CoA + FAD <=> trans-Oct-2-enoyl-CoA + FADH2 (R03777, EC 1.3.3.6, 1.3.8.7, 1.3.8.8). Catalysed by acyl-CoA oxidase: ACOX1, ACOX3; acyl-CoA dehydrogenase: ACADM; long-chain-acyl-CoA dehydrogenase: ACADL.
(18) trans-Oct-2-enoyl-CoA <=> (S)-3-Hydroxyoctanoyl-CoA. (S)-3-Hydroxyoctanoyl-CoA <=> trans-Oct-2-enoyl-CoA + H2O (R04746, EC 4.2.1.17). Catalysed by enoyl-CoA hydratase: ECHS1; enoyl-CoA hydratase / 3-hydroxyacyl-CoA dehydrogenase / 3,2-trans-enoyl-CoA isomerase: EHHADH; enoyl-CoA hydratase / long-chain 3-hydroxyacyl-CoA dehydrogenase: HADHA.
(19) (S)-3-Hydroxyoctanoyl-CoA <=> 3-Oxooctanoyl-CoA. (S)-3-Hydroxyoctanoyl-CoA + NAD+ <=> 3-Oxooctanoyl-CoA + NADH + H+ (R04745, EC 1.1.1.211, 1.1.1.35). Catalysed by 3-hydroxyacyl-CoA dehydrogenase: HADH; enoyl-CoA hydratase / 3-hydroxyacyl-CoA dehydrogenase / 3,2-trans-enoyl-CoA isomerase: EHHADH; enoyl-CoA hydratase / long-chain 3-hydroxyacyl-CoA dehydrogenase: HADHA.
(20) 3-Oxooctanoyl-CoA <=> Hexanoyl-CoA + Acetyl-CoA. Hexanoyl-CoA + Acetyl-CoA <=> CoA + 3-Oxooctanoyl-CoA (R04747, EC 2.3.1.16). Catalysed by acetyl-CoA acyltransferase 2: ACAA2; acetyl-CoA acyltransferase: HADHB; acetyl-CoA acyltransferase 1: ACAA1.
(21) Hexanoyl-CoA => trans-Hex-2-enoyl-CoA. Hexanoyl-CoA + FAD <=> trans-Hex-2-enoyl-CoA + FADH2 (R04751, EC 1.3.3.6, 1.3.8.1, 1.3.8.5, 1.3.8.7, 1.3.8.8). Catalysed by acyl-CoA oxidase: ACOX1, ACOX3; butyryl-CoA dehydrogenase: ACADS (138997780); acyl-CoA dehydrogenase: ACADM; long-chain-acyl-CoA dehydrogenase: ACADL; short-chain 2-methylacyl-CoA dehydrogenase: ACADSB (139021637).
(22) trans-Hex-2-enoyl-CoA <=> (S)-Hydroxyhexanoyl-CoA. (S)-Hydroxyhexanoyl-CoA <=> trans-Hex-2-enoyl-CoA + H2O (R04749, EC 4.2.1.17). Catalysed by enoyl-CoA hydratase: ECHS1; enoyl-CoA hydratase / 3-hydroxyacyl-CoA dehydrogenase / 3,2-trans-enoyl-CoA isomerase: EHHADH; enoyl-CoA hydratase / long-chain 3-hydroxyacyl-CoA dehydrogenase: HADHA.
(23) (S)-Hydroxyhexanoyl-CoA <=> 3-Oxohexanoyl-CoA. (S)-Hydroxyhexanoyl-CoA + NAD+ <=> 3-Oxohexanoyl-CoA + NADH + H+ (R04748, EC 1.1.1.211, 1.1.1.35). Catalysed by 3-hydroxyacyl-CoA dehydrogenase: HADH; enoyl-CoA hydratase / 3-hydroxyacyl-CoA dehydrogenase / 3,2-trans-enoyl-CoA isomerase: EHHADH; enoyl-CoA hydratase / long-chain 3-hydroxyacyl-CoA dehydrogenase: HADHA.
(24) 3-Oxohexanoyl-CoA <=> Butanoyl-CoA + Acetyl-CoA. Acetyl-CoA + Butanoyl-CoA <=> CoA + 3-Oxohexanoyl-CoA (R01177, EC 2.3.1.16, 2.3.1.9). Catalysed by acetyl-CoA C-acetyltransferase: ACAT2 (139012051), ACAT1 (139017492); acetyl-CoA acyltransferase 2: ACAA2; acetyl-CoA acyltransferase: HADHB; acetyl-CoA acyltransferase 1: ACAA1.
(25) Butanoyl-CoA => Crotonoyl-CoA. Butanoyl-CoA + FAD <=> FADH2 + Crotonoyl-CoA (R01175, EC 1.3.3.6, 1.3.8.1, 1.3.8.7). Catalysed by acyl-CoA oxidase: ACOX1, ACOX3; butyryl-CoA dehydrogenase: ACADS; acyl-CoA dehydrogenase: ACADM; short-chain 2-methylacyl-CoA dehydrogenase: ACADSB.
(26) Crotonoyl-CoA <=> (S)-3-Hydroxybutanoyl-CoA. (S)-3-Hydroxybutanoyl-CoA <=> Crotonoyl-CoA + H2O (R03026, EC 4.2.1.17). Catalysed by enoyl-CoA hydratase: ECHS1; enoyl-CoA hydratase / 3-hydroxyacyl-CoA dehydrogenase / 3,2-trans-enoyl-CoA isomerase: EHHADH; enoyl-CoA hydratase / long-chain 3-hydroxyacyl-CoA dehydrogenase: HADHA.
(27) (S)-3-Hydroxybutanoyl-CoA <=> Acetoacetyl-CoA. (S)-3-Hydroxybutanoyl-CoA + NAD+ <=> Acetoacetyl-CoA + NADH + H+ (R01975, EC 1.1.1.35). Catalysed by 3-hydroxyacyl-CoA dehydrogenase: HADH; enoyl-CoA hydratase / 3-hydroxyacyl-CoA dehydrogenase / 3,2-trans-enoyl-CoA isomerase: EHHADH.
(28) Acetoacetyl-CoA <=> Acetyl-CoA. 2 Acetyl-CoA <=> CoA + Acetoacetyl-CoA (R00238, EC 2.3.1.16, 2.3.1.9). Catalysed by acetyl-CoA C-acetyltransferase: ACAT2, ACAT1; acetyl-CoA acyltransferase 2: ACAA2; acetyl-CoA acyltransferase: HADHB; acetyl-CoA acyltransferase 1: ACAA1.

[Further reactions]
Hexadecanoic acid <=> Palmitoyl-CoA. ATP + Hexadecanoic acid + CoA <=> AMP + Palmitoyl-CoA + Diphosphate (R01280, EC 6.2.1.3). Catalysed by long-chain-fatty-acid---CoA ligase: ACSL1 (139005904), ACSL6 (139010511), ACSL3 (139015055), ACSL5 (139021732); long-chain-fatty-acid---CoA ligase: ACSBG1 (138998383), ACSBG2 (139010886).
L-Palmitoylcarnitine => Palmitoyl-CoA. Palmitoyl-CoA + L-Carnitine <=> CoA + L-Palmitoylcarnitine (R01923, EC 2.3.1.21). Catalysed by carnitine O-palmitoyltransferase 1, liver isoform: CPT1A (139017674); carnitine O-palmitoyltransferase 2: 139001294, CPT2 (139003381); carnitine O-palmitoyltransferase 1, muscle isoform: CPT1B (139007694); carnitine O-palmitoyltransferase 1, brain isoform: CPT1C (138999772).
Glutaryl-CoA => Crotonoyl-CoA. Glutaryl-CoA + FAD <=> FADH2 + Crotonoyl-CoA + CO2 (R02487, EC 1.3.8.6). Catalysed by glutaryl-CoA dehydrogenase: GCDH (139011043).
cis,cis-3,6-Dodecadienoyl-CoA <=> trans,cis-Lauro-2,6-dienoyl-CoA (R04756, EC 5.3.3.8). Catalysed by enoyl-CoA hydratase / 3-hydroxyacyl-CoA dehydrogenase / 3,2-trans-enoyl-CoA isomerase: EHHADH.
Primary alcohol <=> Aldehyde. Primary alcohol + NAD+ <=> Aldehyde + NADH + H+ (R00623, EC 1.1.1.1). Catalysed by S-(hydroxymethyl)glutathione dehydrogenase / alcohol dehydrogenase: 138993239; alcohol dehydrogenase 1/7: 138993201; alcohol dehydrogenase 6: 138993212; alcohol dehydrogenase 4: 138993231.
Aldehyde <=> Fatty acid. Aldehyde + NAD+ + H2O <=> Fatty acid + NADH + H+ (R00631, EC 1.2.1.3). Catalysed by aldehyde dehydrogenase (NAD+): ALDH3A2 (138994758), ALDH2 (138998171), ALDH16A1 (138999779), ALDH1B1 (139020997); aldehyde dehydrogenase family 9 member A1: ALDH9A1 (138996369); aldehyde dehydrogenase family 7 member A1: ALDH7A1 (139008848).
Fatty acid => omega-Hydroxy fatty acid. Fatty acid + Oxygen + [Reduced NADPH---hemoprotein reductase] <=> omega-Hydroxy fatty acid + [Oxidized NADPH---hemoprotein reductase] + H2O (R01348, EC 1.14.14.80). Catalysed by long-chain fatty acid omega-monooxygenase: CYP2U1 (139022385).

[Modules complete in this genome]
beta-Oxidation, acyl-CoA synthesis (M00086)
beta-Oxidation (M00087)
